Organism: Panicum hallii
Source: MapMan bin assignment (PLAZA 5.0)

Subgroup 1 (5):
Pahal.5G164700, Pahal.5G176400, Pahal.5G120500, Pahal.5G436600, Pahal.5G164300

Regulatory diphthamide-modification (11):
Pahal.1G440100, Pahal.1G445200, Pahal.2G291000, Pahal.6G294132, Pahal.6G294200, Pahal.7G213700, Pahal.8G103400, Pahal.9G059600, Pahal.9G151400, Pahal.9G461400, Pahal.9G461500

MapMan bin: Protein biosynthesis > translation elongation > eEF2 mRNA-translocation factor activity
Identifier: 17.5.2
Parent bin: Protein biosynthesis > translation elongation
Child terms with annotated genes: Protein biosynthesis > translation elongation > eEF2 mRNA-translocation factor activity > mRNA-translocation factor (eEF2) (5); Protein biosynthesis > translation elongation > eEF2 mRNA-translocation factor activity > regulatory eEF2 diphthamide-modification (11)
